Cyanoamino acid metabolism - Mycobacterium senriense
KEGG pathway mser00460
Organism: Mycobacterium senriense (Prokaryotes > Bacteria > Actinomycetota > Mycobacterium)
Projected from a reference pathway through KEGG orthologs, so not all of it need apply to this organism.
Only part of this genome's gene assignments is listed here.
Class: Metabolism > Metabolism of other amino acids

## Reactions
  L-Asparagine => L-Aspartate. L-Asparagine + H2O <=> L-Aspartate + Ammonia (R00485, EC 3.5.1.1). Catalysed by L-asparaginase: ansA (MTY59_47940).
  3-Cyano-L-alanine => gamma-Glutamyl-beta-cyanoalanine. 3-Cyano-L-alanine + L-Glutamate <=> gamma-Glutamyl-beta-cyanoalanine + H2O (R03970, EC 2.3.2.2). Catalysed by gamma-glutamyltranspeptidase / glutathione hydrolase: ggtA (MTY59_25540).
  3-Aminopropiononitrile => gamma-Glutamyl-beta-aminopropiononitrile. 3-Aminopropiononitrile + L-Glutamate <=> gamma-Glutamyl-beta-aminopropiononitrile + H2O (R03971, EC 2.3.2.2). Catalysed by gamma-glutamyltranspeptidase / glutathione hydrolase: ggtA.
  Dhurrin => (S)-4-Hydroxymandelonitrile. Dhurrin + H2O <=> (S)-4-Hydroxymandelonitrile + beta-D-Glucose (R10035, EC 3.2.1.21). Catalysed by beta-glucosidase: bglS (MTY59_12510).
  Glycine <=> L-Serine. 5,10-Methylenetetrahydrofolate + Glycine + H2O <=> Tetrahydrofolate + L-Serine (R00945, EC 2.1.2.1). Catalysed by glycine hydroxymethyltransferase: glyA1 (MTY59_30370).
  Prunasin => Mandelonitrile. Prunasin + H2O <=> Mandelonitrile + D-Glucose (R02558, EC 3.2.1.21). Catalysed by beta-glucosidase: bglS.
  Amygdalin => Prunasin. Prunasin + D-Glucose <=> Amygdalin + H2O (R02985, EC 3.2.1.21). Catalysed by beta-glucosidase: bglS.
  Lotaustralin => (2R)-2-Hydroxy-2-methylbutanenitrile. Lotaustralin + H2O <=> (2R)-2-Hydroxy-2-methylbutanenitrile + beta-D-Glucose (R10039, EC 3.2.1.21). Catalysed by beta-glucosidase: bglS.
  Linamarin => Acetone cyanohydrin. Linamarin + H2O <=> Acetone cyanohydrin + beta-D-Glucose (R10040, EC 3.2.1.21). Catalysed by beta-glucosidase: bglS.
